L-valine degradation in Xanthomonas populi

Class: Amino-acid degradation. Proteins placed by automatic annotation (unreviewed entries).

Member: 3-hydroxyisobutyrate dehydrogenase (EC 1.1.1.31). Genes: mmsB (XpopCFBP1817_05275, A0A2S7EWF6)
  3-hydroxy-2-methylpropanoate + NAD(+) = 2-methyl-3-oxopropanoate + NADH + H(+) [RHEA:17681]
